Pyrimidine degradation in Thioflavicoccus mobilis 8321

Genome GCF_000327045.1 (Gammaproteobacteria); 5 of 7 orthologous groups present.

- PncA, Ureidoacrylate amidohydrolase (COG1335; EC 3.5.1.110): THIMO_RS11310 (WP_015281235.1, 192 aa), THIMO_RS15030 (WP_015281971.1, 224 aa)
- RidA, Enamine deaminase RidA (COG0251; EC 3.5.99.10): THIMO_RS03180 (WP_015279651.1, 388 aa), THIMO_RS03645 (WP_015279745.1, 128 aa), THIMO_RS10800 (WP_245538959.1, 325 aa)
- NfnB, Malonic semialdehyde reductase (COG0778; EC 1.1.1.298): THIMO_RS09015 (WP_015280792.1, 197 aa), THIMO_RS09935 (WP_015280968.1, 344 aa)
- YdfG, 3-hydroxy acid dehydrogenase (COG4221; 1.1.1.298;EC 1.1.1.381): THIMO_RS04480 (WP_245539050.1, 199 aa), THIMO_RS15670 (WP_015282098.1, 253 aa)
- RutF, NADH-flavin reductase (COG1853; EC 1.5.1.42): THIMO_RS13770 (WP_015281719.1, 206 aa)
Not found in this genome: SsuD (COG2141), UraA (COG2233)
